Apoptosis - multiple species - Oncorhynchus gorbuscha (pink salmon)
KEGG pathway ogo04215
Organism: Oncorhynchus gorbuscha (pink salmon) (Eukaryotes > Animals > Fishes > other Teleostei)
Derived from the reference map by orthology, which does not show that the pathway is active here.
Class: Cellular Processes > Cell growth and death

## Interactions and regulation (reference wiring, genes placed by orthology)
Key: -> activation, -| inhibition, => induced expression, =| repressed expression, --- binding, -+- dissociation, ..> indirect effect, -/- lost interaction, ... state change.
tnfrsf1a/123998107 [TNFRSF1A]/124031884 [TNFRSF1A] -> fadd/124034867 [FADD]
fadd/124034867 [FADD] -> casp8 group (casp8, 124009734 [CASP8], 124040642 [CASP8], 124043892 [CASP8])
casp8 group -> casp7
bida -| bcl2l1 group (bcl2l1, 123991358 [BCL2], 124009817 [BCL2], 124039599 [BCL2], 124041790 [BCL2], 124003275 [BCL2L1], 124031480 [BCL2L1], 124045522 [BCL2L1])
bcl2l1 group -| 124015248 [BAX] group (124015248 [BAX], 124015249 [BAX], 124033167 [BAX], 124037970 [BAX])
diabloa/diablob/124005644 [DIABLO] -| birc5b group (birc5b, birc5a, 124006988 [BIRC2_3], 124015734 [BIRC2_3], 124029997 [BIRC2_3], 123994181 [XIAP], 124011389 [XIAP])
birc5b group -| casp9; casp7; casp3b group (casp3b, casp3a, 124001817 [CASP3], 124034151 [CASP3])
casp9 -> casp7; casp3b group
124040381 [HTRA2] -| birc5b group
123994768 [SEPT4]/123994769 [SEPT4]/124005291 [SEPT4] -| birc5b group
124041680 [BIRC7_8]/124045614 [BIRC7_8] -| casp7
nradd -> fadd/124034867 [FADD]

## Genes
124015248: apoptosis regulator BAX-like isoform X1 [K02159]
124015249: apoptosis regulator BAX-like isoform X1 [K02159]
124033167: apoptosis regulator BAX-like isoform X1 [K02159]
124037970: apoptosis regulator BAX-like isoform X1 [K02159]
123991358: apoptosis regulator Bcl-2-like isoform X1 [K02161]
124009817: apoptosis regulator Bcl-2-like [K02161]
124039599: apoptosis regulator Bcl-2-like [K02161]
124041790: apoptosis regulator Bcl-2-like [K02161]
124001817: caspase-3-like [K02187; EC 3.4.22.56]
casp3b (124010499): caspase-3b isoform X1 [K02187; EC 3.4.22.56]
casp3a (124012367): caspase-3a [K02187; EC 3.4.22.56]
124034151: caspase-3-like [K02187; EC 3.4.22.56]
fadd (124033904): protein FADD [K02373]
124034867: FAS-associated death domain protein-like [K02373]
nradd (124019600): tumor necrosis factor receptor superfamily member 16 [K02583]
123998107: tumor necrosis factor receptor superfamily member 1A [K03158]
tnfrsf1a (124005686): tumor necrosis factor receptor superfamily member 1A [K03158]
124031884: tumor necrosis factor receptor superfamily member 1A [K03158]
casp7 (124039943): caspase-7 isoform X1 [K04397; EC 3.4.22.60]
124009734: caspase-8-like [K04398; EC 3.4.22.61]
124040642: LOW QUALITY PROTEIN: caspase-10-like [K04398; EC 3.4.22.61]
casp8 (124041578): caspase-8 isoform X1 [K04398; EC 3.4.22.61]
124043892: caspase-8-like [K04398; EC 3.4.22.61]
casp9 (124045997): caspase-9 [K04399; EC 3.4.22.62]
123993247: mitogen-activated protein kinase 9-like isoform X1 [K04440; EC 2.7.11.24]
mapk10 (123999662): mitogen-activated protein kinase 10 isoform X1 [K04440; EC 2.7.11.24]
124006790: mitogen-activated protein kinase 9-like [K04440; EC 2.7.11.24]
124038076: mitogen-activated protein kinase 8-like isoform X1 [K04440; EC 2.7.11.24]
124039986: mitogen-activated protein kinase 8-like isoform X1 [K04440; EC 2.7.11.24]
124041473: mitogen-activated protein kinase 8-like isoform X1 [K04440; EC 2.7.11.24]
124048207: mitogen-activated protein kinase 8 isoform X1 [K04440; EC 2.7.11.24]
124048657: mitogen-activated protein kinase 10 isoform X1 [K04440; EC 2.7.11.24]
124003275: bcl-2-like protein 1 [K04570]
124031480: bcl-2-like protein 1 isoform X1 [K04570]
bcl2l1 (124031923): bcl-2-like protein 1 [K04570]
124045522: bcl-2-like protein 1 [K04570]
123994181: E3 ubiquitin-protein ligase XIAP-like [K04725; EC 2.3.2.27]
124011389: E3 ubiquitin-protein ligase XIAP-like isoform X1 [K04725; EC 2.3.2.27]
bida (124034541): BH3 interacting domain death agonist [K04726]
becn1 (124048418): beclin-1 isoform X1 [K08334]
124040381: serine protease HTRA2, mitochondrial-like [K08669; EC 3.4.21.108]
birc5b (124023136): baculoviral IAP repeat-containing protein 5b [K08731]
birc5a (124038582): baculoviral IAP repeat-containing protein 5a [K08731]
124043889: cytochrome c [K08738]
diabloa (123993930): diablo [K10522]
124005644: diablo [K10522]
diablob (124017346): diablo [K10522]
124038225: LOW QUALITY PROTEIN: baculoviral IAP repeat-containing protein 6-like [K10586; EC 2.3.2.23]
124041292: baculoviral IAP repeat-containing protein 6-like isoform X1 [K10586; EC 2.3.2.23]
124006988: baculoviral IAP repeat-containing protein 2-like isoform X1 [K16060]
124015734: inhibitor of apoptosis protein-like isoform X1 [K16060]
124029997: LOW QUALITY PROTEIN: baculoviral IAP repeat-containing protein 2-like [K16060]
124041680: baculoviral IAP repeat-containing protein 7-like [K16061]
124045614: baculoviral IAP repeat-containing protein 7-like isoform X1 [K16061]
123994768: septin-5-like isoform X1 [K16943]
123994769: septin-4-like [K16943]
124005291: septin-5-like isoform X1 [K16943]
